L-proline degradation into L-glutamate in Helicobacter hepaticus ATCC 51449

Class: Amino-acid degradation. Proteins placed by automatic annotation (unreviewed entries).

Sub-pathway: L-glutamate from L-proline
Step 2 of 2: L-glutamate gamma-semialdehyde dehydrogenase (EC 1.2.1.88). Genes: HH_0156 (Q7VJT7)
  L-glutamate 5-semialdehyde + NAD(+) + H2O = L-glutamate + NADH + 2 H(+) [RHEA:30235]
